Tryptophan metabolism in unclassified Bacteroides (metagenomic species pangenome msp_0658)
Subsystem of Gut microbiome atlas model msp_0658, a genome-scale metabolic model of unclassified Bacteroides (metagenomic species pangenome msp_0658). It holds 4 reactions.
The model file names no subsystems; reactions are grouped by the subsystem or pathway that their identifiers have in BiGG, VMH, KEGG or MetaCyc, so a group may be only a fragment of its pathway.

reaction | equation | compartment | EC | gene rule | PMID
N-Formylanthranilate amidohydrolase | H2O + Formylanthranilate ⇌ Formate + H+ + Anthranilate | cytosol | 3.5.1.9 | - | -
N-Formyl-L-kynurenine amidohydrolase | H2O + N-Formylkynurenine ⇌ Formate + H+ + L-Kynurenine | cytosol | 3.5.1.9 | - | -
Aryl-formylamine amidohydrolase | H2O + 5-Hydroxy-N-formylkynurenine ⇌ Formate + H+ + 5-Hydroxykynurenine | cytosol | 3.5.1.9 | - | -
3-Indoleacetonitrile aminohydrolase | 2 H2O + 3-Indoleacetonitrile ⇌ NH3 + Indoleacetate | cytosol | 3.5.5.1 | - | -